Thiamine diphosphate biosynthesis in Nostocoides jenkinsii Ben 74

Class: Cofactor biosynthesis. Proteins placed by automatic annotation (unreviewed entries).

Sub-pathway: thiamine diphosphate from thiamine phosphate
Step 1 of 1: thiamine-phosphate kinase (EC 2.7.4.16). Genes: thiL (BN13_720016, A0A077MGG8)
  thiamine phosphate + ATP = thiamine diphosphate + ADP [RHEA:15913]
